# Aminoacyl-tRNA biosynthesis - Staphylococcus succinus
KEGG pathway ssuc00970
Organism: Staphylococcus succinus (Prokaryotes > Bacteria > Bacilli > Staphylococcus)
Genes are placed on KEGG's reference pathway by orthology. The organism may not use every step.
Only part of this genome's gene assignments is listed here.
Class: Genetic Information Processing > Translation

## Reactions
* L-Tyrosine => L-Tyrosyl-tRNA(Tyr). ATP + L-Tyrosine + tRNA(Tyr) <=> AMP + Diphosphate + L-Tyrosyl-tRNA(Tyr) (R02918, EC 6.1.1.1). Catalysed by tyrosyl-tRNA synthetase: tyrS (ACSSAF_05495).
* L-Arginine => L-Arginyl-tRNA(Arg). ATP + L-Arginine + tRNA(Arg) <=> AMP + Diphosphate + L-Arginyl-tRNA(Arg) (R03646, EC 6.1.1.19). Catalysed by arginyl-tRNA synthetase: argS (ACSSAF_11155).
* L-Asparagine => L-Asparaginyl-tRNA(Asn). ATP + L-Asparagine + tRNA(Asn) <=> AMP + Diphosphate + L-Asparaginyl-tRNA(Asn) (R03648, EC 6.1.1.22). Catalysed by asparaginyl-tRNA synthetase: asnS (ACSSAF_07175).
* L-Asparaginyl-tRNA(Asn) => L-Aspartyl-tRNA(Asn). L-Asparaginyl-tRNA(Asn) + L-Glutamate + Orthophosphate + ADP <=> L-Aspartyl-tRNA(Asn) + L-Glutamine + ATP + H2O (R04212, EC 6.3.5.6). Catalysed by aspartyl-tRNA(Asn)/glutamyl-tRNA(Gln) amidotransferase subunit B: gatB (ACSSAF_04600); aspartyl-tRNA(Asn)/glutamyl-tRNA(Gln) amidotransferase subunit C: gatC (ACSSAF_04590).
* L-Cysteine => L-Cysteinyl-tRNA(Cys). ATP + L-Cysteine + tRNA(Cys) <=> AMP + Diphosphate + L-Cysteinyl-tRNA(Cys) (R03650, EC 6.1.1.16). Catalysed by cysteinyl-tRNA synthetase: cysS (ACSSAF_11660).
* L-Glutamate => L-Glutamyl-tRNA(Gln). ATP + L-Glutamate + tRNA(Gln) <=> AMP + Diphosphate + L-Glutamyl-tRNA(Gln) (R03651, EC 6.1.1.24). Catalysed by nondiscriminating glutamyl-tRNA synthetase: gltX (ACSSAF_11670).
* Glutaminyl-tRNA => L-Glutamyl-tRNA(Gln). Glutaminyl-tRNA + L-Glutamate + Orthophosphate + ADP <=> L-Glutamyl-tRNA(Gln) + L-Glutamine + ATP + H2O (R03905, EC 6.3.5.7). Catalysed by aspartyl-tRNA(Asn)/glutamyl-tRNA(Gln) amidotransferase subunit B: gatB; aspartyl-tRNA(Asn)/glutamyl-tRNA(Gln) amidotransferase subunit C: gatC.
* L-Histidine => L-Histidyl-tRNA(His). ATP + L-Histidine + tRNA(His) <=> AMP + Diphosphate + L-Histidyl-tRNA(His) (R03655, EC 6.1.1.21). Catalysed by histidyl-tRNA synthetase: hisS (ACSSAF_06010).
* L-Isoleucine => L-Isoleucyl-tRNA(Ile). ATP + L-Isoleucine + tRNA(Ile) <=> AMP + Diphosphate + L-Isoleucyl-tRNA(Ile) (R03656, EC 6.1.1.5). Catalysed by isoleucyl-tRNA synthetase: ileS (ACSSAF_08680).
* L-Leucine => L-Leucyl-tRNA. ATP + L-Leucine + tRNA(Leu) <=> AMP + Diphosphate + L-Leucyl-tRNA (R03657, EC 6.1.1.4). Catalysed by leucyl-tRNA synthetase: leuS (ACSSAF_05360).
* L-Lysine => L-Lysyl-tRNA. ATP + L-Lysine + tRNA(Lys) <=> AMP + Diphosphate + L-Lysyl-tRNA (R03658, EC 6.1.1.6). Catalysed by lysyl-tRNA synthetase, class II: lysS (ACSSAF_11805).
* L-Methionyl-tRNA + 10-Formyltetrahydrofolate <=> Tetrahydrofolate + N-Formylmethionyl-tRNA (R03940, EC 2.1.2.9). Catalysed by methionyl-tRNA formyltransferase: fmt (ACSSAF_08530).
* L-Phenylalanine => L-Phenylalanyl-tRNA(Phe). ATP + L-Phenylalanine + tRNA(Phe) <=> AMP + Diphosphate + L-Phenylalanyl-tRNA(Phe) (R03660, EC 6.1.1.20). Catalysed by phenylalanyl-tRNA synthetase alpha chain: pheS (ACSSAF_08885); phenylalanyl-tRNA synthetase beta chain: pheT (ACSSAF_08880).
* L-Serine => L-Seryl-tRNA(Ser). ATP + L-Serine + tRNA(Ser) <=> AMP + Diphosphate + L-Seryl-tRNA(Ser) (R03662, EC 6.1.1.11). Catalysed by seryl-tRNA synthetase: serS (ACSSAF_00045).
* L-Threonine => L-Threonyl-tRNA(Thr). ATP + L-Threonine + tRNA(Thr) <=> AMP + Diphosphate + L-Threonyl-tRNA(Thr) (R03663, EC 6.1.1.3). Catalysed by threonyl-tRNA synthetase: thrS (ACSSAF_05050), thrS (ACSSAF_05735).
* L-Tryptophan => L-Tryptophanyl-tRNA(Trp). ATP + L-Tryptophan + tRNA(Trp) <=> AMP + Diphosphate + L-Tryptophanyl-tRNA(Trp) (R03664, EC 6.1.1.2). Catalysed by tryptophanyl-tRNA synthetase: trpS (ACSSAF_09525).
* L-Valine => L-Valyl-tRNA(Val). ATP + L-Valine + tRNA(Val) <=> AMP + Diphosphate + L-Valyl-tRNA(Val) (R03665, EC 6.1.1.9). Catalysed by valyl-tRNA synthetase: ACSSAF_05830.
* L-Aspartate => L-Aspartyl-tRNA(Asp). tRNA(Asp) + L-Aspartate + ATP <=> L-Aspartyl-tRNA(Asp) + Diphosphate + AMP (R05577, EC 6.1.1.12). Catalysed by aspartyl-tRNA synthetase: aspS (ACSSAF_06015).
* L-Glutamate => L-Glutamyl-tRNA(Glu). tRNA(Glu) + L-Glutamate + ATP <=> L-Glutamyl-tRNA(Glu) + Diphosphate + AMP (R05578, EC 6.1.1.24). Catalysed by nondiscriminating glutamyl-tRNA synthetase: gltX.
* L-Serine => L-Seryl-tRNA(Sec). ATP + L-Serine + tRNA(Sec) <=> AMP + Diphosphate + L-Seryl-tRNA(Sec) (R08218, EC 6.1.1.11). Catalysed by seryl-tRNA synthetase: serS.

## Other genes on the map
* ACSSAF_11770: tRNA-Arg [K14219]
* ACSSAF_03705: tRNA-Gln [K14223]
* ACSSAF_04900: tRNA-Tyr [K14236]
